MapMan bin: Protein modification > acetylation > N-terminal acetylase (NatF/NAA60)
Species: Spirodela polyrhiza
Database: MapMan bin assignment (MapMan store resource 545)
Identifier: 18.2.5
Parent bin: Protein modification > acetylation

Genes assigned to this bin (1):
- spipo11g0010500
